N-acetylmuramate degradation in Alkalihalophilus pseudofirmus OF4

Class: Amino-sugar metabolism. Proteins placed by automatic annotation (unreviewed entries).

Member: N-acetylmuramic acid 6-phosphate etherase (EC 4.2.1.126). Genes: murQ (BpOF4_17920, D3FRN4)
  N-acetyl-D-muramate 6-phosphate + H2O = N-acetyl-D-glucosamine 6-phosphate + (R)-lactate [RHEA:26410]
